# Exopolysaccharide biosynthesis - Bifidobacterium choerinum
KEGG pathway bcho00543
Organism: Bifidobacterium choerinum (Prokaryotes > Bacteria > Actinomycetota > Bifidobacterium)
Projected from a reference pathway through KEGG orthologs, so not all of it need apply to this organism.
Class: Metabolism > Glycan biosynthesis and metabolism

Genes
  BcFMB_05015: undecaprenyl-phosphate alpha-N-acetylglucosaminyl 1-phosphate transferase [K02851; EC 2.7.8.33, 2.7.8.35]
